Galactose metabolism - Coenobita brevimanus (land hermit crab)
KEGG pathway cbrm00052
Organism: Coenobita brevimanus (land hermit crab)
Derived from the reference map by orthology, which does not show that the pathway is active here.
Only part of this genome's gene assignments is listed here.
Class: Metabolism > Carbohydrate metabolism

Reactions:
- D-Galactose <=> alpha-D-Galactose (R10619, EC 5.1.3.3). Catalysed by aldose 1-epimerase: 145402302.
- alpha-D-Glucose <=> alpha-D-Glucose 6-phosphate. ATP + alpha-D-Glucose <=> ADP + alpha-D-Glucose 6-phosphate (R01786, EC 2.7.1.1). Catalysed by hexokinase: Hex-A (145415699).
- D-Glucose 1-phosphate <=> alpha-D-Glucose 6-phosphate (R00959, EC 5.4.2.2). Catalysed by phosphoglucomutase: Pgm1 (145393859).
